Cell cycle organisation > DNA replication > elongation > DNA-tracking platform > PCNA sliding clamp loader complex > component RFC2
Malus domestica, MapMan bin assignment (PLAZA 5.0)

Identifier: 13.2.3.4.2.2
Parent bin: Cell cycle organisation > DNA replication > elongation > DNA-tracking platform > PCNA sliding clamp loader complex

Genes assigned to this bin (1):
- MD04G1065200
